Fatty acid beta-oxidation in Rahnella contaminans

Class: Lipid metabolism. Proteins placed by automatic annotation (unreviewed entries).

Member: enoyl-CoA hydratase (EC 4.2.1.17); 3-hydroxyacyl-CoA dehydrogenase (EC 1.1.1.35); 3-hydroxybutyryl-CoA epimerase (EC 5.1.2.3). Genes: fadJ (GW579_07510, A0A6M2B370)
  a (3S)-3-hydroxyacyl-CoA = a (2E)-enoyl-CoA + H2O [RHEA:16105]
  a (3S)-3-hydroxyacyl-CoA + NAD(+) = a 3-oxoacyl-CoA + NADH + H(+) [RHEA:22432]
  a 4-saturated-(3S)-3-hydroxyacyl-CoA = a (3E)-enoyl-CoA + H2O [RHEA:20724]
  (3S)-3-hydroxybutanoyl-CoA = (3R)-3-hydroxybutanoyl-CoA [RHEA:21760]
Member: enoyl-CoA hydratase (EC 4.2.1.17); 3-hydroxyacyl-CoA dehydrogenase (EC 1.1.1.35); 3-hydroxybutyryl-CoA epimerase (EC 5.1.2.3); Delta(3)-Delta(2)-enoyl-CoA isomerase (EC 5.3.3.8). Genes: fadB (GW579_21760, A0A6M2B8R0)
  a (3S)-3-hydroxyacyl-CoA = a (2E)-enoyl-CoA + H2O [RHEA:16105]
  a (3S)-3-hydroxyacyl-CoA + NAD(+) = a 3-oxoacyl-CoA + NADH + H(+) [RHEA:22432]
  a 4-saturated-(3S)-3-hydroxyacyl-CoA = a (3E)-enoyl-CoA + H2O [RHEA:20724]
  (3S)-3-hydroxybutanoyl-CoA = (3R)-3-hydroxybutanoyl-CoA [RHEA:21760]
  a (3E)-enoyl-CoA = a 4-saturated (2E)-enoyl-CoA [RHEA:45228]
  a (3Z)-enoyl-CoA = a 4-saturated (2E)-enoyl-CoA [RHEA:45900]
Member: long-chain-acyl-CoA dehydrogenase (EC 1.3.8.8); medium-chain acyl-CoA dehydrogenase (EC 1.3.8.7). Genes: GW579_08865 (A0A6M2B373)
  a long-chain 2,3-saturated fatty acyl-CoA + oxidized [electron-transfer flavoprotein] + H(+) = a long-chain (2E)-enoyl-CoA + reduced [electron-transfer flavoprotein] [RHEA:17721]
  a medium-chain 2,3-saturated fatty acyl-CoA + oxidized [electron-transfer flavoprotein] + H(+) = a medium-chain (2E)-enoyl-CoA + reduced [electron-transfer flavoprotein] [RHEA:14477]
Member: acetyl-CoA C-acyltransferase (EC 2.3.1.16). Genes: fadI (GW579_07515, A0A6M2B297), fadA (GW579_21765, A0A6M2BAY3)
  an acyl-CoA + acetyl-CoA = a 3-oxoacyl-CoA + CoA [RHEA:21564]
